Pathway: Lysine degradation - Athalia rosae (coleseed sawfly)
KEGG pathway aroa00310
Organism: Athalia rosae (coleseed sawfly) (Eukaryotes > Animals > Insects > Hymenoptera)
The steps and any description are KEGG's general ones. This genome's genes are matched to them by orthology.
Class: Metabolism > Amino acid metabolism

Lysine degradation, lysine => saccharopine => acetoacetyl-CoA (module M00032, complete in this genome):
Step 1: L-Lysine => N6-(L-1,3-Dicarboxypropyl)-L-lysine. N6-(L-1,3-Dicarboxypropyl)-L-lysine + NADP+ + H2O <=> L-Lysine + 2-Oxoglutarate + NADPH + H+ (R00716, EC 1.5.1.8). Catalysed by alpha-aminoadipic semialdehyde synthase: LKRSDH (105689746).
Step 2: N6-(L-1,3-Dicarboxypropyl)-L-lysine <=> L-2-Aminoadipate 6-semialdehyde. N6-(L-1,3-Dicarboxypropyl)-L-lysine + NAD+ + H2O <=> L-Glutamate + L-2-Aminoadipate 6-semialdehyde + NADH + H+ (R02313, EC 1.5.1.9). Catalysed by alpha-aminoadipic semialdehyde synthase: LKRSDH.
Step 3: L-2-Aminoadipate 6-semialdehyde => L-2-Aminoadipate. L-2-Aminoadipate 6-semialdehyde + NAD+ + H2O <=> L-2-Aminoadipate + NADH + H+ (R03102, EC 1.2.1.31). Catalysed by aldehyde dehydrogenase family 7 member A1: Aldh7A1 (105686414). Alternatively: L-2-Aminoadipate 6-semialdehyde + NADP+ + H2O <=> L-2-Aminoadipate + NADPH + H+ (R03103, EC 1.2.1.31). Catalysed by aldehyde dehydrogenase family 7 member A1: Aldh7A1.
Step 4: L-2-Aminoadipate <=> 2-Oxoadipate. L-2-Aminoadipate + 2-Oxoglutarate <=> 2-Oxoadipate + L-Glutamate (R01939, EC 2.6.1.39). Catalysed by kynurenine/2-aminoadipate aminotransferase: 105689545, 105692896.
Step 5: 2-Oxoadipate + Enzyme N6-(lipoyl)lysine => [Dihydrolipoyllysine-residue succinyltransferase] S-glutaryldihydrolipoyllysine. 2-Oxoadipate + Enzyme N6-(lipoyl)lysine <=> [Dihydrolipoyllysine-residue succinyltransferase] S-glutaryldihydrolipoyllysine + CO2 (R01940, EC 1.2.4.-). Catalysed by 2-oxoadipate dehydrogenase E1 component: 105691195. Alternatively: 2-Oxoadipate + Thiamin diphosphate <=> 4-Carboxy-1-hydroxybutyryl-ThPP + CO2 (R13166, EC 1.2.4.-). Catalysed by 2-oxoadipate dehydrogenase E1 component: 105691195. Then: 4-Carboxy-1-hydroxybutyryl-ThPP + Enzyme N6-(lipoyl)lysine <=> [Dihydrolipoyllysine-residue succinyltransferase] S-glutaryldihydrolipoyllysine + Thiamin diphosphate (R13167, EC 1.2.4.-). Catalysed by 2-oxoadipate dehydrogenase E1 component: 105691195.
Step 6: [Dihydrolipoyllysine-residue succinyltransferase] S-glutaryldihydrolipoyllysine => Glutaryl-CoA. Glutaryl-CoA + Enzyme N6-(dihydrolipoyl)lysine <=> CoA + [Dihydrolipoyllysine-residue succinyltransferase] S-glutaryldihydrolipoyllysine (R02571, EC 2.3.1.61). Catalysed by 2-oxoglutarate dehydrogenase E2 component (dihydrolipoamide succinyltransferase): 105693952.
  Alternative to steps 5-6: 2-Oxoadipate => Glutaryl-CoA. 2-Oxoadipate + CoA + NAD+ <=> Glutaryl-CoA + CO2 + NADH + H+ (R01933, EC 1.2.1.-). Catalysed by dihydrolipoyl dehydrogenase: 105691624; 2-oxoglutarate dehydrogenase E2 component (dihydrolipoamide succinyltransferase): 105693952; 2-oxoadipate dehydrogenase E1 component: 105691195.
Step 7: New starting compound: Enzyme N6-(dihydrolipoyl)lysine => Enzyme N6-(lipoyl)lysine. Enzyme N6-(dihydrolipoyl)lysine + NAD+ <=> Enzyme N6-(lipoyl)lysine + NADH + H+ (R07618, EC 1.8.1.4). Catalysed by dihydrolipoyl dehydrogenase: 105691624.
Step 8: From the product of step 6: Glutaryl-CoA => Crotonoyl-CoA. Glutaryl-CoA + Electron-transferring flavoprotein <=> Crotonoyl-CoA + Reduced electron-transferring flavoprotein + CO2 (R02488, EC 1.3.8.6). Catalysed by glutaryl-CoA dehydrogenase: 105690978.
Step 9: Crotonoyl-CoA => (S)-3-Hydroxybutanoyl-CoA. (S)-3-Hydroxybutanoyl-CoA <=> Crotonoyl-CoA + H2O (R03026, EC 4.2.1.17). Catalysed by enoyl-CoA hydratase: 105689950; enoyl-CoA hydratase / long-chain 3-hydroxyacyl-CoA dehydrogenase: Mtpalpha (105691842).
Step 10: (S)-3-Hydroxybutanoyl-CoA <=> Acetoacetyl-CoA. (S)-3-Hydroxybutanoyl-CoA + NAD+ <=> Acetoacetyl-CoA + NADH + H+ (R01975, EC 1.1.1.35). Catalysed by 3-hydroxyacyl-CoA dehydrogenase: 105687555.

Further reactions:
  Acetoacetyl-CoA => Acetyl-CoA. 2 Acetyl-CoA <=> CoA + Acetoacetyl-CoA (R00238, EC 2.3.1.9). Catalysed by acetyl-CoA C-acetyltransferase: Acat2 (105689674), Acat1 (105690718).
  Protein lysine => Procollagen 5-hydroxy-L-lysine. Protein lysine + 2-Oxoglutarate + Oxygen <=> Procollagen 5-hydroxy-L-lysine + Succinate + CO2 (R03376, EC 1.14.11.4). Catalysed by lysyl hydroxylase/galactosyltransferase/glucosyltransferase: Plod (105689017).
  Procollagen 5-hydroxy-L-lysine => 5-(D-Galactosyloxy)-L-lysine-procollagen. UDP-alpha-D-galactose + Procollagen 5-hydroxy-L-lysine <=> UDP + 5-(D-Galactosyloxy)-L-lysine-procollagen (R03380, EC 2.4.1.50). Catalysed by collagen beta-1,O-galactosyltransferase: 105692397; lysyl hydroxylase/galactosyltransferase/glucosyltransferase: Plod.
  L-Hydroxylysine => 5-Phosphooxy-L-lysine. GTP + L-Hydroxylysine <=> GDP + 5-Phosphooxy-L-lysine (R03378, EC 2.7.1.81). Catalysed by hydroxylysine kinase: 105693997.
  Protein lysine => Protein N6-methyl-L-lysine. Protein lysine + S-Adenosyl-L-methionine <=> Protein N6-methyl-L-lysine + S-Adenosyl-L-homocysteine (R03875, EC 2.1.1.354, 2.1.1.355, 2.1.1.356, 2.1.1.357, 2.1.1.360, 2.1.1.361, 2.1.1.60). Catalysed by [histone H3]-lysine4 N-trimethyltransferase ASH1L: ash1 (105688852); [histone H3]-lysine9 N-trimethyltransferase EHMT: G9a (105684864); [histone H3]-lysine36 N-dimethyltransferase NSD2: NSD (105692223); [histone H3]-lysine4/36 N-trimethyltransferase SMYD: Smyd3 (105683467); [histone H3]-lysine79 N-trimethyltransferase: gpp (105687491); [histone H4]-lysine20 N-methyltransferase SETD8: Set8 (105685147); [histone H3]-lysine27 N-trimethyltransferase EZH2: E(z) (105693746); [histone H3]-lysine36 N-dimethyltransferase SETMAR: 105683731; calmodulin-lysine N-methyltransferase: 105691474.
  Protein N6-methyl-L-lysine => Protein N6,N6-dimethyl-L-lysine. S-Adenosyl-L-methionine + Protein N6-methyl-L-lysine <=> S-Adenosyl-L-homocysteine + Protein N6,N6-dimethyl-L-lysine (R04866, EC 2.1.1.354, 2.1.1.355, 2.1.1.356, 2.1.1.357, 2.1.1.360, 2.1.1.60). Catalysed by [histone H3]-lysine4 N-trimethyltransferase ASH1L: ash1; [histone H3]-lysine9 N-trimethyltransferase EHMT: G9a; [histone H3]-lysine36 N-dimethyltransferase NSD2: NSD; [histone H3]-lysine4/36 N-trimethyltransferase SMYD: Smyd3; [histone H3]-lysine79 N-trimethyltransferase: gpp; [histone H3]-lysine27 N-trimethyltransferase EZH2: E(z); [histone H3]-lysine36 N-dimethyltransferase SETMAR: 105683731; calmodulin-lysine N-methyltransferase: 105691474.
  Protein N6,N6-dimethyl-L-lysine => Protein N6,N6,N6-trimethyl-L-lysine. S-Adenosyl-L-methionine + Protein N6,N6-dimethyl-L-lysine <=> S-Adenosyl-L-homocysteine + Protein N6,N6,N6-trimethyl-L-lysine (R04867, EC 2.1.1.354, 2.1.1.355, 2.1.1.356, 2.1.1.360, 2.1.1.366, 2.1.1.60). Catalysed by [histone H3]-lysine4 N-trimethyltransferase ASH1L: ash1; [histone H3]-lysine9 N-trimethyltransferase EHMT: G9a; [histone H3]-N6,N6-dimethyl-lysine9 N-methyltransferase: egg (105690658); [histone H3]-lysine36 N-dimethyltransferase NSD2: NSD; [histone H3]-lysine4/36 N-trimethyltransferase SMYD: Smyd3; [histone H3]-lysine79 N-trimethyltransferase: gpp; [histone H3]-lysine27 N-trimethyltransferase EZH2: E(z); calmodulin-lysine N-methyltransferase: 105691474.
  4-Trimethylammoniobutanal => 4-Trimethylammoniobutanoate. 4-Trimethylammoniobutanal + NAD+ + H2O <=> 4-Trimethylammoniobutanoate + NADH + H+ (R03283, EC 1.2.1.3). Catalysed by aldehyde dehydrogenase (NAD+): Aldh (105687801), 105690384; aldehyde dehydrogenase family 7 member A1: Aldh7A1.
  4-Trimethylammoniobutanoate => Carnitine. 4-Trimethylammoniobutanoate + 2-Oxoglutarate + Oxygen <=> Carnitine + Succinate + CO2 (R02397, EC 1.14.11.1). Catalysed by gamma-butyrobetaine dioxygenase: 105688485, 105688365.

Modules complete in this genome:
  Lysine degradation, lysine => saccharopine => acetoacetyl-CoA (M00032)
